One subsystem of EMBL GEMs Sphingomonas rubra CGMCC 1 9113, a genome-scale metabolic model of Sphingomonas rubra CGMCC 1 9113: 110 reactions and 39 genes.
The model file names no subsystems; reactions are grouped by the subsystem or pathway that their identifiers have in BiGG, VMH, KEGG or MetaCyc, so a group may be only a fragment of its pathway.

- Acetoacetyl-ACP + H+ + NADPH ⇌ (3R)-3-Hydroxyacyl-[acyl-carrier protein] + NADP+ in the cytosol. 3-oxoacyl-[acyl-carrier-protein] reductase (n-C4:0) (EC 1.1.1.100), encoded by WP_093330517.1 or WP_093330812.1 or WP_093331439.1 or WP_093331890.1 or WP_093333056.1.
- (3R)-3-Hydroxyacyl-[acyl-carrier protein] → But-2-enoyl-[acyl-carrier protein] + H2O in the cytosol. 3-hydroxyacyl-[acyl-carrier-protein] dehydratase (n-C4:0) (EC 4.2.1.58), encoded by WP_093330370.1.
- But-2-enoyl-[acyl-carrier protein] + H+ + NADH → Butyryl-ACP (n-C4:0ACP) + NAD+ in the cytosol. Enoyl-[acyl-carrier-protein] reductase (NADH) (n-C4:0) (EC 2.3.1.-), encoded by WP_093333629.1 or WP_093333646.1.
- Butyryl-ACP (n-C4:0ACP) + H+ + Malonyl-[acyl-carrier protein] → 3-Oxohexanoyl-[acyl-carrier protein] + Acyl carrier protein + CO2 in the cytosol. 3-oxoacyl-[acyl-carrier-protein] synthase (n-C6:0) (EC 2.3.1.86), encoded by WP_093330515.1 or WP_093333908.1.
- 3-Oxohexanoyl-[acyl-carrier protein] + H+ + NADPH ⇌ (R)-3-Hydroxyhexanoyl-[acyl-carrier protein] + NADP+ in the cytosol. 3-oxoacyl-[acyl-carrier-protein] reductase (n-C6:0) (EC 2.3.1.86), encoded by WP_093330517.1 or WP_093330812.1 or WP_093331439.1 or WP_093331890.1 or WP_093333056.1.
- (R)-3-Hydroxyhexanoyl-[acyl-carrier protein] → H2O + Trans-Hex-2-enoyl-[acyl-carrier protein] in the cytosol. 3-hydroxyacyl-[acyl-carrier-protein] dehydratase (n-C6:0) (EC 4.2.1.59), encoded by WP_093330370.1.
- H+ + NADH + Trans-Hex-2-enoyl-[acyl-carrier protein] → Hexanoyl-ACP (n-C6:0ACP) + NAD+ in the cytosol. Enoyl-[acyl-carrier-protein] reductase (NADH) (n-C6:0) (EC 2.3.1.-), encoded by WP_093333629.1 or WP_093333646.1.
- H+ + Hexanoyl-ACP (n-C6:0ACP) + Malonyl-[acyl-carrier protein] → 3-Oxooctanoyl-[acyl-carrier protein] + Acyl carrier protein + CO2 in the cytosol. 3-oxoacyl-[acyl-carrier-protein] synthase (n-C8:0) (EC 2.3.1.86), encoded by WP_093330515.1 or WP_093333908.1.
- 3-Oxooctanoyl-[acyl-carrier protein] + H+ + NADPH ⇌ (R)-3-Hydroxyoctanoyl-[acyl-carrier protein] + NADP+ in the cytosol. 3-oxoacyl-[acyl-carrier-protein] reductase (n-C8:0) (EC 2.3.1.86), encoded by WP_093330517.1 or WP_093330812.1 or WP_093331439.1 or WP_093331890.1 or WP_093333056.1.
- (R)-3-Hydroxyoctanoyl-[acyl-carrier protein] → H2O + Trans-Oct-2-enoyl-[acyl-carrier protein] in the cytosol. 3-hydroxyacyl-[acyl-carrier-protein] dehydratase (n-C8:0) (EC 4.2.1.59), encoded by WP_093330370.1.
- H+ + NADH + Trans-Oct-2-enoyl-[acyl-carrier protein] → NAD+ + Octanoyl-ACP (n-C8:0ACP) in the cytosol. Enoyl-[acyl-carrier-protein] reductase (NADH) (n-C8:0) (EC 2.3.1.-), encoded by WP_093333629.1 or WP_093333646.1.
- H+ + Malonyl-[acyl-carrier protein] + Octanoyl-ACP (n-C8:0ACP) → 3-Oxodecanoyl-[acyl-carrier protein] + Acyl carrier protein + CO2 in the cytosol. 3-oxoacyl-[acyl-carrier-protein] synthase (n-C10:0) (EC 2.3.1.86), encoded by WP_093330515.1 or WP_093333908.1.
- 3-Oxodecanoyl-[acyl-carrier protein] + H+ + NADPH ⇌ (R)-3-Hydroxydecanoyl-[acyl-carrier protein] + NADP+ in the cytosol. 3-oxoacyl-[acyl-carrier-protein] reductase (n-C10:0) (EC 2.3.1.86), encoded by WP_093330517.1 or WP_093330812.1 or WP_093331439.1 or WP_093331890.1 or WP_093333056.1.
- (R)-3-Hydroxydecanoyl-[acyl-carrier protein] → H2O + Trans-Dec-2-enoyl-[acyl-carrier protein] in the cytosol. 3-hydroxyacyl-[acyl-carrier-protein] dehydratase (n-C10:0) (EC 4.2.1.59), encoded by WP_093330370.1.
- H+ + NADH + Trans-Dec-2-enoyl-[acyl-carrier protein] → Decanoyl-ACP (n-C10:0ACP) + NAD+ in the cytosol. Enoyl-[acyl-carrier-protein] reductase (NADH) (n-C10:0) (EC 2.3.1.-), encoded by WP_093333629.1 or WP_093333646.1.
- Decanoyl-ACP (n-C10:0ACP) + H+ + Malonyl-[acyl-carrier protein] → 3-Oxododecanoyl-[acyl-carrier protein] + Acyl carrier protein + CO2 in the cytosol. 3-oxoacyl-[acyl-carrier-protein] synthase (n-C12:0) (EC 2.3.1.86), encoded by WP_093330515.1 or WP_093333908.1.
- 3-Oxododecanoyl-[acyl-carrier protein] + H+ + NADPH ⇌ (R)-3-Hydroxydodecanoyl-[acyl-carrier protein] + NADP+ in the cytosol. 3-oxoacyl-[acyl-carrier-protein] reductase (n-C12:0) (EC 2.3.1.86), encoded by WP_093330517.1 or WP_093330812.1 or WP_093331439.1 or WP_093331890.1 or WP_093333056.1.
- (R)-3-Hydroxydodecanoyl-[acyl-carrier protein] → H2O + Trans-Dodec-2-enoyl-[acyl-carrier protein] in the cytosol. 3-hydroxyacyl-[acyl-carrier-protein] dehydratase (n-C12:0) (EC 4.2.1.59), encoded by WP_093330370.1.
- H+ + NADH + Trans-Dodec-2-enoyl-[acyl-carrier protein] → Dodecanoyl-ACP (n-C12:0ACP) + NAD+ in the cytosol. Enoyl-[acyl-carrier-protein] reductase (NADH) (n-C12:0) (EC 2.3.1.-), encoded by WP_093333629.1 or WP_093333646.1.
- Dodecanoyl-ACP (n-C12:0ACP) + H+ + Malonyl-[acyl-carrier protein] → 3-Oxotetradecanoyl-[acyl-carrier protein] + Acyl carrier protein + CO2 in the cytosol. 3-oxoacyl-[acyl-carrier-protein] synthase (n-C14:0) (EC 2.3.1.86), encoded by WP_093330515.1 or WP_093333908.1.
- 3-Oxotetradecanoyl-[acyl-carrier protein] + H+ + NADPH ⇌ (R)-3-Hydroxytetradecanoyl-[acyl-carrier protein] + NADP+ in the cytosol. 3-oxoacyl-[acyl-carrier-protein] reductase (n-C14:0) (EC 2.3.1.86), encoded by WP_093330517.1 or WP_093330812.1 or WP_093331439.1 or WP_093331890.1 or WP_093333056.1.
- (R)-3-Hydroxytetradecanoyl-[acyl-carrier protein] → H2O + Trans-Tetradec-2-enoyl-[acyl-carrier protein] in the cytosol. 3-hydroxyacyl-[acyl-carrier-protein] dehydratase (n-C14:0) (EC 4.2.1.59), encoded by WP_093330370.1.
- H+ + NADH + Trans-Tetradec-2-enoyl-[acyl-carrier protein] → Myristoyl-ACP (n-C14:0ACP) + NAD+ in the cytosol. Enoyl-[acyl-carrier-protein] reductase (NADH) (n-C14:0) (EC 2.3.1.-), encoded by WP_093333629.1 or WP_093333646.1.
- H+ + Malonyl-[acyl-carrier protein] + Myristoyl-ACP (n-C14:0ACP) → 3-Oxohexadecanoyl-[acyl-carrier protein] + Acyl carrier protein + CO2 in the cytosol. 3-oxoacyl-[acyl-carrier-protein] synthase (n-C16:0) (EC 2.3.1.86), encoded by WP_093330515.1 or WP_093333908.1.
- 3-Oxohexadecanoyl-[acyl-carrier protein] + H+ + NADPH ⇌ R-3-hydroxypalmitoyl-[acyl-carrier protein] + NADP+ in the cytosol. 3-oxoacyl-[acyl-carrier-protein] reductase (n-C16:0) (EC 2.3.1.86), encoded by WP_093330517.1 or WP_093330812.1 or WP_093331439.1 or WP_093331890.1 or WP_093333056.1.
- R-3-hydroxypalmitoyl-[acyl-carrier protein] → H2O + Trans-Hexadec-2-enoyl-[acyl-carrier protein] in the cytosol. 3-hydroxyacyl-[acyl-carrier-protein] dehydratase (n-C16:0) (EC 4.2.1.59), encoded by WP_093330370.1.
- H+ + NADH + Trans-Hexadec-2-enoyl-[acyl-carrier protein] → NAD+ + Palmitoyl-ACP (n-C16:0ACP) in the cytosol. Enoyl-[acyl-carrier-protein] reductase (NADH) (n-C16:0) (EC 1.3.1.9), encoded by WP_093333629.1 or WP_093333646.1.
- H+ + Malonyl-[acyl-carrier protein] + Palmitoyl-ACP (n-C16:0ACP) → 3-Oxooctadecanoyl-[acyl-carrier protein] + Acyl carrier protein + CO2 in the cytosol. 3-oxoacyl-[acyl-carrier-protein] synthase (n-C18:0) (EC 2.3.1.41), encoded by WP_093330515.1 or WP_093333908.1.
- 3-Oxooctadecanoyl-[acyl-carrier protein] + H+ + NADPH ⇌ (R)-3-Hydroxyoctadecanoyl-[acyl-carrier protein] + NADP+ in the cytosol. 3-oxoacyl-[acyl-carrier-protein] reductase (n-C18:0) (EC 1.1.1.100), encoded by WP_093330517.1 or WP_093330812.1 or WP_093331439.1 or WP_093331890.1 or WP_093333056.1.
- (R)-3-Hydroxyoctadecanoyl-[acyl-carrier protein] → H2O + Trans-octadec-2-enoyl-[acyl-carrier protein] in the cytosol. 3-hydroxyacyl-[acyl-carrier-protein] dehydratase (n-C18:0) (EC 4.2.1.61), encoded by WP_093330370.1.
- H+ + NADH + Trans-octadec-2-enoyl-[acyl-carrier protein] → NAD+ + Octadecanoyl-ACP (n-C18:0ACP) in the cytosol. Enoyl-[acyl-carrier-protein] reductase (NADH) (n-C18:0) (EC 1.3.1.9), encoded by WP_093333629.1 or WP_093333646.1.
- H+ + NADPH + Trans-octadec-2-enoyl-[acyl-carrier protein] → NADP+ + Octadecanoyl-ACP (n-C18:0ACP) in the cytosol. Enoyl-[acyl-carrier-protein] reductase (NADPH) (n-C18:0) (EC 1.3.1.10), encoded by WP_093333646.1.
- Acyl carrier protein + ATP + Tetradecanoate (n-C14:0) → AMP + Myristoyl-ACP (n-C14:0ACP) + Diphosphate in the cytosol. Acyl-[acyl-carrier-protein] synthetase (n-C14:0) (EC 6.2.1.20), encoded by WP_093331764.1.
- Acyl carrier protein + ATP + Tetradecenoate (n-C14:1) → AMP + Diphosphate + Cis-tetradec-7-enoyl-[acyl-carrier protein] (n-C14:1) in the cytosol. Acyl-[acyl-carrier-protein] synthetase  (n-C14:1) (EC 6.2.1.20), encoded by WP_093331764.1.
- H+ + Malonyl-[acyl-carrier protein] + Cis-tetradec-7-enoyl-[acyl-carrier protein] (n-C14:1) → 3-oxo-cis-palm-9-eoyl-[acyl-carrier protein] + Acyl carrier protein + CO2 in the cytosol. 3-oxoacyl-[acyl-carrier-protein] synthase (n-C16:1) (EC 2.3.1.41), encoded by WP_093330515.1 or WP_093333908.1.
- 3-oxo-cis-palm-9-eoyl-[acyl-carrier protein] + H+ + NADPH → (R)-3-hydroxy-cis-palm-9-eoyl-[acyl-carrier protein] + NADP+ in the cytosol. 3-oxoacyl-[acyl-carrier-protein] reductase (n-C16:1) (EC 1.1.1.100), encoded by WP_093330517.1 or WP_093330812.1 or WP_093331439.1 or WP_093331890.1 or WP_093333056.1.
- (R)-3-hydroxy-cis-palm-9-eoyl-[acyl-carrier protein] → H2O + Trans-3-cis-9-palmitoleoyl-[acyl-carrier protein] in the cytosol. 3-hydroxyacyl-[acyl-carrier-protein] dehydratase (n-C16:1) (EC 4.2.1.61), encoded by WP_093330370.1.
- H+ + NADH + Trans-3-cis-9-palmitoleoyl-[acyl-carrier protein] → Cis-hexadec-9-enoyl-[acyl-carrier protein] (n-C16:1) + NAD+ in the cytosol. Enoyl-[acyl-carrier-protein] reductase (NADH) (n-C16:1) (EC 1.3.1.9), encoded by WP_093333629.1 or WP_093333646.1.
- H+ + Cis-hexadec-9-enoyl-[acyl-carrier protein] (n-C16:1) + Malonyl-[acyl-carrier protein] → 3-oxo-cis-vacc-11-enoyl-[acyl-carrier protein] + Acyl carrier protein + CO2 in the cytosol. 3-oxoacyl-[acyl-carrier-protein] synthase (n-C18:1) (EC 2.3.1.179), encoded by WP_093330515.1 or WP_093333908.1.
- 3-oxo-cis-vacc-11-enoyl-[acyl-carrier protein] + H+ + NADPH → (R)-3-hydroxy-cis-vacc-11-enoyl-[acyl-carrier protein] + NADP+ in the cytosol. 3-oxoacyl-[acyl-carrier-protein] reductase (n-C18:1) (EC 1.1.1.100), encoded by WP_093330517.1 or WP_093330812.1 or WP_093331439.1 or WP_093331890.1 or WP_093333056.1.
- (R)-3-hydroxy-cis-vacc-11-enoyl-[acyl-carrier protein] → H2O + Trans-3-cis-11-vacceoyl-[acyl-carrier protein] in the cytosol. 3-hydroxyacyl-[acyl-carrier-protein] dehydratase (n-C18:1) (EC 4.2.1.61), encoded by WP_093330370.1.
- H+ + NADH + Trans-3-cis-11-vacceoyl-[acyl-carrier protein] → NAD+ + Cis-octadec-11-enoyl-[acyl-carrier protein] (n-C18:1) in the cytosol. Enoyl-[acyl-carrier-protein] reductase (NADH) (n-C18:1) (EC 1.3.1.9), encoded by WP_093333629.1 or WP_093333646.1.
- H+ + NADPH + Trans-3-cis-11-vacceoyl-[acyl-carrier protein] → NADP+ + Cis-octadec-11-enoyl-[acyl-carrier protein] (n-C18:1) in the cytosol. Enoyl-[acyl-carrier-protein] reductase (NADPH) (n-C18:1) (EC 1.3.1.10), encoded by WP_093333646.1.
- Acyl carrier protein + ATP + Hexadecanoate (n-C16:0) → AMP + Palmitoyl-ACP (n-C16:0ACP) + Diphosphate in the cytosol. Acyl-[acyl-carrier-protein] synthetase  (n-C16:0) (EC 6.2.1.20), encoded by WP_093331764.1.
- Acyl carrier protein + ATP + Hexadecenoate (n-C16:1) → AMP + Cis-hexadec-9-enoyl-[acyl-carrier protein] (n-C16:1) + Diphosphate in the cytosol. Acyl-[acyl-carrier-protein] synthetase  (n-C16:1), encoded by WP_093331764.1.
- Acyl carrier protein + ATP + Octadecenoate (n-C18:1) → AMP + Cis-octadec-11-enoyl-[acyl-carrier protein] (n-C18:1) + Diphosphate in the cytosol. Acyl-[acyl-carrier-protein] synthetase  (n-C18:1), encoded by WP_093331764.1.
- Acyl carrier protein + ATP + Octadecanoate (n-C18:0) → AMP + Octadecanoyl-ACP (n-C18:0ACP) + Diphosphate in the cytosol. Acyl-[acyl-carrier-protein] synthetase  (n-C18:0) (EC 6.2.1.20), encoded by WP_093331764.1.
- Acyl carrier protein + ATP + Dodecanoate (n-C12:0) → AMP + Dodecanoyl-ACP (n-C12:0ACP) + Diphosphate in the cytosol. Acyl-[acyl-carrier-protein] synthetase  (n-C12:0) (EC 6.2.1.), encoded by WP_093331764.1.
- Acyl carrier protein + ATP + Decanoate (n-C10:0) → AMP + Decanoyl-ACP (n-C10:0ACP) + Diphosphate in the cytosol. Acyl-[acyl-carrier-protein] synthetase  (n-C10:0) (EC 6.2.1.20), encoded by WP_093331764.1.
- Acyl carrier protein + ATP + Octanoate (n-C8:0) → AMP + Octanoyl-ACP (n-C8:0ACP) + Diphosphate in the cytosol. Acyl-[acyl-carrier-protein] synthetase  (n-C8:0) (EC 6.2.1.), encoded by WP_093331764.1.
- H+ + NADPH + Trans-3-cis-9-palmitoleoyl-[acyl-carrier protein] → Cis-hexadec-9-enoyl-[acyl-carrier protein] (n-C16:1) + NADP+ in the cytosol. Enoyl-[acyl-carrier-protein] reductase (NADPH) (n-C16:1) (EC 1.3.1.10), encoded by WP_093333646.1.
- H+ + NADPH + Trans-Hexadec-2-enoyl-[acyl-carrier protein] → NADP+ + Palmitoyl-ACP (n-C16:0ACP) in the cytosol. Enoyl-[acyl-carrier-protein] reductase (NADPH) (n-C16:0) (EC 1.3.1.10), encoded by WP_093333646.1.
- H+ + NADPH + Trans-Tetradec-2-enoyl-[acyl-carrier protein] → Myristoyl-ACP (n-C14:0ACP) + NADP+ in the cytosol. Enoyl-[acyl-carrier-protein] reductase (NADPH) (n-C14:0) (EC 2.3.1.86), encoded by WP_093333646.1.
- H+ + NADPH + Trans-Dodec-2-enoyl-[acyl-carrier protein] → Dodecanoyl-ACP (n-C12:0ACP) + NADP+ in the cytosol. Enoyl-[acyl-carrier-protein] reductase (NADPH) (n-C12:0) (EC 2.3.1.86), encoded by WP_093333646.1.
- H+ + NADPH + Trans-Dec-2-enoyl-[acyl-carrier protein] → Decanoyl-ACP (n-C10:0ACP) + NADP+ in the cytosol. Enoyl-[acyl-carrier-protein] reductase (NADPH) (n-C10:0) (EC 2.3.1.86), encoded by WP_093333646.1.
- Trans-Dec-2-enoyl-[acyl-carrier protein] ⇌ Cis-dec-3-enoyl-[acyl-carrier protein] (n-C10:1) in the cytosol. Trans-2-decenoyl-ACP isomerase, encoded by WP_093330370.1.
- Cis-dec-3-enoyl-[acyl-carrier protein] (n-C10:1) + H+ + Malonyl-[acyl-carrier protein] → 3-oxo-cis-dodec-5-enoyl-[acyl-carrier protein] + Acyl carrier protein + CO2 in the cytosol. 3-oxoacyl-[acyl-carrier-protein] synthase (n-C12:1) (EC 2.3.1.41), encoded by WP_093330515.1 or WP_093333908.1.
- 3-oxo-cis-dodec-5-enoyl-[acyl-carrier protein] + H+ + NADPH → (R)-3-hydroxy-cis-dodec-5-enoyl-[acyl-carrier protein] + NADP+ in the cytosol. 3-oxoacyl-[acyl-carrier-protein] reductase (n-C12:1) (EC 1.1.1.100), encoded by WP_093330517.1 or WP_093330812.1 or WP_093331439.1 or WP_093331890.1 or WP_093333056.1.
- (R)-3-hydroxy-cis-dodec-5-enoyl-[acyl-carrier protein] → H2O + Trans-3-cis-5-dodecenoyl-[acyl-carrier protein] in the cytosol. 3-hydroxyacyl-[acyl-carrier-protein] dehydratase (n-C12:1) (EC 4.2.1.61), encoded by WP_093330370.1.
- H+ + NADH + Trans-3-cis-5-dodecenoyl-[acyl-carrier protein] → Cis-dodec-5-enoyl-[acyl-carrier protein] (n-C12:1) + NAD+ in the cytosol. Enoyl-[acyl-carrier-protein] reductase (NADH) (n-C12:1) (EC 1.3.1.9), encoded by WP_093333629.1 or WP_093333646.1.
- Cis-dodec-5-enoyl-[acyl-carrier protein] (n-C12:1) + H+ + Malonyl-[acyl-carrier protein] → 3-oxo-cis-myristol-7-eoyl-[acyl-carrier protein] + Acyl carrier protein + CO2 in the cytosol. 3-oxoacyl-[acyl-carrier-protein] synthase (n-C14:1) (EC 2.3.1.41), encoded by WP_093330515.1 or WP_093333908.1.
- 3-oxo-cis-myristol-7-eoyl-[acyl-carrier protein] + H+ + NADPH → (R)-3-hydroxy-cis-myristol-7-eoyl-[acyl-carrier protein] + NADP+ in the cytosol. 3-oxoacyl-[acyl-carrier-protein] reductase (n-C14:1) (EC 1.1.1.100), encoded by WP_093330517.1 or WP_093330812.1 or WP_093331439.1 or WP_093331890.1 or WP_093333056.1.
- (R)-3-hydroxy-cis-myristol-7-eoyl-[acyl-carrier protein] → H2O + Trans-3-cis-7-myristoleoyl-[acyl-carrier protein] in the cytosol. 3-hydroxyacyl-[acyl-carrier-protein] dehydratase (n-C14:1) (EC 4.2.1.61), encoded by WP_093330370.1.
- H+ + NADH + Trans-3-cis-7-myristoleoyl-[acyl-carrier protein] → NAD+ + Cis-tetradec-7-enoyl-[acyl-carrier protein] (n-C14:1) in the cytosol. Enoyl-[acyl-carrier-protein] reductase (NADH) (n-C14:1) (EC 1.3.1.9), encoded by WP_093333629.1 or WP_093333646.1.
- H+ + NADPH + Trans-3-cis-7-myristoleoyl-[acyl-carrier protein] → NADP+ + Cis-tetradec-7-enoyl-[acyl-carrier protein] (n-C14:1) in the cytosol. Enoyl-[acyl-carrier-protein] reductase (NADPH) (n-C14:1) (EC 1.3.1.10), encoded by WP_093333646.1.
- H+ + NADPH + Trans-3-cis-5-dodecenoyl-[acyl-carrier protein] → Cis-dodec-5-enoyl-[acyl-carrier protein] (n-C12:1) + NADP+ in the cytosol. Enoyl-[acyl-carrier-protein] reductase (NADPH) (n-C12:1) (EC 1.3.1.10), encoded by WP_093333646.1.
- H+ + NADPH + Trans-Oct-2-enoyl-[acyl-carrier protein] → NADP+ + Octanoyl-ACP (n-C8:0ACP) in the cytosol. Enoyl-[acyl-carrier-protein] reductase (NADPH) (n-C8:0) (EC 2.3.1.86), encoded by WP_093333646.1.
- H+ + NADPH + Trans-Hex-2-enoyl-[acyl-carrier protein] → Hexanoyl-ACP (n-C6:0ACP) + NADP+ in the cytosol. Enoyl-[acyl-carrier-protein] reductase (NADPH) (n-C6:0) (EC 2.3.1.86), encoded by WP_093333646.1.
- But-2-enoyl-[acyl-carrier protein] + H+ + NADPH → Butyryl-ACP (n-C4:0ACP) + NADP+ in the cytosol. Enoyl-[acyl-carrier-protein] reductase (NADPH) (n-C4:0) (EC 2.3.1.86), encoded by WP_093333646.1.
- 2 D-Alanine + ATP ⇌ ADP + D-Alanyl-D-alanine + H+ + Phosphate in the cytosol. D-alanine-D-alanine ligase (reversible) (EC 6.3.2.4), encoded by WP_093333302.1.
- D-Alanyl-D-alanine + ATP + UDP-N-acetylmuramoyl-L-alanyl-D-gamma-glutamyl-meso-2,6-diaminopimelate → ADP + H+ + Phosphate + UDP-N-acetylmuramoyl-L-alanyl-D-glutamyl-meso-2,6-diaminopimeloyl-D-alanyl-D-alanine in the cytosol. UDP-N-acetylmuramoyl-L-alanyl-D-glutamyl-meso-2,6-diaminopimeloyl-D-alanyl-D-alanine synthetase (EC 6.3.2.10), encoded by WP_093333296.1.
- Undecaprenyl phosphate + UDP-N-acetylmuramoyl-L-alanyl-D-glutamyl-meso-2,6-diaminopimeloyl-D-alanyl-D-alanine → Undecaprenyl-diphospho-N-acetylmuramoyl-L-alanyl-D-glutamyl-meso-2,6-diaminopimeloyl-D-alanyl-D-alanine + UMP in the cytosol. Phospho-N-acetylmuramoyl-pentapeptide-transferase (meso-2,6-diaminopimelate) (EC 2.7.8.13), encoded by WP_093333297.1.
- UDP-N-acetyl-D-glucosamine + Undecaprenyl-diphospho-N-acetylmuramoyl-L-alanyl-D-glutamyl-meso-2,6-diaminopimeloyl-D-alanyl-D-alanine → H+ + Undecaprenyl-diphospho-N-acetylmuramoyl-(N-acetylglucosamine)-L-ala-D-glu-meso-2,6-diaminopimeloyl-D-ala-D-ala + UDP in the cytosol. UDP-N-acetylglucosamine-N-acetylmuramyl-(pentapeptide)pyrophosphoryl-undecaprenol N-acetylglucosamine transferase (EC 2.4.1.227), encoded by WP_093333299.1.
- Ethanolamine → Acetaldehyde + Ammonium in the cytosol. Ethanolamine ammonia-lyase (EC 4.3.1.7), no gene assigned.
- ATP [cytosol] + CoA [cytosol] + Decanoate (n-C10:0) [periplasm] + H+ [periplasm] → AMP [cytosol] + Decanoyl-CoA (n-C10:0CoA) [cytosol] + H+ [cytosol] + Diphosphate [cytosol]. Fatty-acid-CoA ligase (decanoate transport via vectoral Co-A coupling), encoded by WP_093330468.1 or WP_093332540.1 or WP_093333783.1.
- Decanoyl-CoA (n-C10:0CoA) + H2O → CoA + Decanoate (n-C10:0) + H+ in the cytosol. Fatty-acid-CoA thioesterase (decanoate) (EC 3.1.2.2), encoded by WP_093332551.1.
- ATP [cytosol] + CoA [cytosol] + Dodecanoate (n-C12:0) [periplasm] + H+ [periplasm] → AMP [cytosol] + Dodecanoyl-CoA (n-C12:0CoA) [cytosol] + H+ [cytosol] + Diphosphate [cytosol]. Fatty-acid-CoA ligase (dodecanoate transport via vectoral Co-A coupling), encoded by WP_093330468.1 or WP_093332540.1 or WP_093333783.1.
- Dodecanoyl-CoA (n-C12:0CoA) + H2O → CoA + Dodecanoate (n-C12:0) + H+ in the cytosol. Fatty-acid-CoA thioesterase (dodecanoate) (EC 3.1.2.2), encoded by WP_093332551.1.
- ATP [cytosol] + CoA [cytosol] + H+ [periplasm] + Tetradecanoate (n-C14:0) [periplasm] → AMP [cytosol] + H+ [cytosol] + Diphosphate [cytosol] + Tetradecanoyl-CoA (n-C14:0CoA) [cytosol]. Fatty-acid-CoA ligase (tetradecanoate transport via vectoral Co-A coupling), encoded by WP_093330468.1 or WP_093332540.1 or WP_093333783.1.
- H2O + Tetradecanoyl-CoA (n-C14:0CoA) → CoA + H+ + Tetradecanoate (n-C14:0) in the cytosol. Fatty-acid-CoA thioesterase (tetradecanoate) (EC 3.1.2.2), encoded by WP_093331048.1 or WP_093332551.1.
- ATP [cytosol] + CoA [cytosol] + H+ [periplasm] + Tetradecenoate (n-C14:1) [periplasm] → AMP [cytosol] + H+ [cytosol] + Diphosphate [cytosol] + Tetradecenoyl-CoA (n-C14:1CoA) [cytosol]. Fatty-acid-CoA ligase (tetradecenoate transport via vectoral Co-A coupling), encoded by WP_093330468.1 or WP_093332540.1 or WP_093333783.1.
- H2O + Tetradecenoyl-CoA (n-C14:1CoA) → CoA + H+ + Tetradecenoate (n-C14:1) in the cytosol. Fatty-acid-CoA thioesterase (tetradecenoate), encoded by WP_093332551.1.
- ATP [cytosol] + CoA [cytosol] + H+ [periplasm] + Hexadecanoate (n-C16:0) [periplasm] → AMP [cytosol] + H+ [cytosol] + Palmitoyl-CoA (n-C16:0CoA) [cytosol] + Diphosphate [cytosol]. Fatty-acid-CoA ligase (hexadecanoate transport via vectoral Co-A coupling), encoded by WP_093330468.1 or WP_093332540.1 or WP_093333783.1.
- H2O + Palmitoyl-CoA (n-C16:0CoA) → CoA + H+ + Hexadecanoate (n-C16:0) in the cytosol. Fatty-acid-CoA thioesterase (hexadecanoate) (EC 3.1.2.22), encoded by WP_093331048.1 or WP_093332551.1.
- ATP [cytosol] + CoA [cytosol] + H+ [periplasm] + Hexadecenoate (n-C16:1) [periplasm] → AMP [cytosol] + H+ [cytosol] + Hexadecenoyl-CoA (n-C16:1CoA) [cytosol] + Diphosphate [cytosol]. Fatty-acid-CoA ligase (hexadecenoate transport via vectoral Co-A coupling), encoded by WP_093330468.1 or WP_093332540.1 or WP_093333783.1.
- H2O + Hexadecenoyl-CoA (n-C16:1CoA) → CoA + H+ + Hexadecenoate (n-C16:1) in the cytosol. Fatty-acid-CoA thioesterase (hexadecenoate), encoded by WP_093331048.1 or WP_093332551.1.
- ATP [cytosol] + CoA [cytosol] + H+ [periplasm] + Octadecanoate (n-C18:0) [periplasm] → AMP [cytosol] + H+ [cytosol] + Diphosphate [cytosol] + Stearoyl-CoA (n-C18:0CoA) [cytosol]. Fatty-acid-CoA ligase (octadecanoate transport via vectoral Co-A coupling), encoded by WP_093330468.1 or WP_093332540.1 or WP_093333783.1.
- H2O + Stearoyl-CoA (n-C18:0CoA) → CoA + H+ + Octadecanoate (n-C18:0) in the cytosol. Fatty-acid-CoA thioesterase (octadecanoate) (EC 3.1.2.2), encoded by WP_093332551.1.
- ATP [cytosol] + CoA [cytosol] + H+ [periplasm] + Octadecenoate (n-C18:1) [periplasm] → AMP [cytosol] + H+ [cytosol] + Octadecenoyl-CoA (n-C18:1CoA) [cytosol] + Diphosphate [cytosol]. Fatty-acid-CoA ligase (octadecenoate transport via vectoral Co-A coupling), encoded by WP_093330468.1 or WP_093332540.1 or WP_093333783.1.
- H2O + Octadecenoyl-CoA (n-C18:1CoA) → CoA + H+ + Octadecenoate (n-C18:1) in the cytosol. Fatty-acid-CoA thioesterase (octadecenoate), encoded by WP_093332551.1.
- ATP [cytosol] + CoA [cytosol] + H+ [periplasm] + Hexanoate (n-C6:0) [periplasm] → AMP [cytosol] + H+ [cytosol] + Hexanoyl-CoA (n-C6:0CoA) [cytosol] + Diphosphate [cytosol]. Fatty-acid-CoA ligase (hexanoate transport via vectoral Co-A coupling), encoded by WP_093330468.1 or WP_093332540.1 or WP_093333783.1.
- H2O + Hexanoyl-CoA (n-C6:0CoA) → CoA + H+ + Hexanoate (n-C6:0) in the cytosol. Fatty-acid-CoA thioesterase (hexanoate), encoded by WP_093332551.1.
- ATP [cytosol] + CoA [cytosol] + H+ [periplasm] + Octanoate (n-C8:0) [periplasm] → AMP [cytosol] + H+ [cytosol] + Octanoyl-CoA (n-C8:0CoA) [cytosol] + Diphosphate [cytosol]. Fatty-acid-CoA ligase (octanoate transport via vectoral Co-A coupling), encoded by WP_093330468.1 or WP_093332540.1 or WP_093333783.1.
- H2O + Octanoyl-CoA (n-C8:0CoA) → CoA + H+ + Octanoate (n-C8:0) in the cytosol. Fatty-acid-CoA thioesterase (octanoate), encoded by WP_093332551.1.
- Acetyl-CoA + D-Glucosamine 1-phosphate → N-Acetyl-D-glucosamine 1-phosphate + CoA + H+ in the cytosol. Glucosamine-1-phosphate N-acetyltransferase (EC 2.3.1.157), encoded by WP_093330823.1 or WP_093331302.1 or WP_093331543.1.
- N-Acetyl-D-glucosamine 1-phosphate + H+ + UTP → Diphosphate + UDP-N-acetyl-D-glucosamine in the cytosol. UDP-N-acetylglucosamine diphosphorylase (EC 2.7.7.23), encoded by WP_093330823.1 or WP_093331302.1 or WP_093331543.1.
- Phosphoenolpyruvate + UDP-N-acetyl-D-glucosamine → Phosphate + UDP-N-acetyl-3-O-(1-carboxyvinyl)-D-glucosamine in the cytosol. UDP-N-acetylglucosamine 1-carboxyvinyltransferase (EC 2.5.1.7), encoded by WP_093333068.1.
- H+ + NADPH + UDP-N-acetyl-3-O-(1-carboxyvinyl)-D-glucosamine → NADP+ + UDP-N-acetylmuramate in the cytosol. UDP-N-acetylenolpyruvoylglucosamine reductase (EC 1.3.1.98), encoded by WP_093333415.1.
- L-Alanine + ATP + UDP-N-acetylmuramate → ADP + H+ + Phosphate + UDP-N-acetylmuramoyl-L-alanine in the cytosol. UDP-N-acetylmuramoyl-L-alanine synthetase (EC 6.3.2.8), encoded by WP_093333300.1.
- ATP + D-Glutamate + UDP-N-acetylmuramoyl-L-alanine → ADP + H+ + Phosphate + UDP-N-acetylmuramoyl-L-alanyl-D-glutamate in the cytosol. UDP-N-acetylmuramoyl-L-alanyl-D-glutamate synthetase (EC 6.3.2.9), encoded by WP_093333298.1.
- Meso-2,6-Diaminoheptanedioate + ATP + UDP-N-acetylmuramoyl-L-alanyl-D-glutamate → ADP + H+ + Phosphate + UDP-N-acetylmuramoyl-L-alanyl-D-gamma-glutamyl-meso-2,6-diaminopimelate in the cytosol. UDP-N-acetylmuramoyl-L-alanyl-D-glutamyl-meso-2,6-diaminopimelate synthetase (EC 6.3.2.13), encoded by WP_093333295.1.
- D-Glucose 1-phosphate + H+ + UTP → Diphosphate + UDPglucose in the cytosol. UTP-glucose-1-phosphate uridylyltransferase (irreversible) (EC 2.7.7.9), encoded by WP_093331585.1.
- H2O + 2 NAD+ + UDPglucose → 3 H+ + 2 NADH + UDP-D-glucuronate in the cytosol. UDPglucose 6-dehydrogenase (EC 1.1.1.22), encoded by WP_093331214.1.
- D-Fructose 6-phosphate + L-Glutamine → D-Glucosamine 6-phosphate + L-Glutamate in the cytosol. Glutamine-fructose-6-phosphate transaminase (EC 2.6.1.16), encoded by WP_093331304.1.
- D-Glucosamine 1-phosphate ⇌ D-Glucosamine 6-phosphate in the cytosol. Phosphoglucosamine mutase (EC 5.4.2.10), encoded by WP_093333163.1.
- D-Glutamate ⇌ L-Glutamate in the cytosol. Glutamate racemase (EC 5.1.1.3), encoded by WP_093331957.1.
- H2O + 1D-myo-Inositol 1-phosphate → Myo-Inositol + Phosphate in the cytosol. Myo-inositol 1-phosphatase (EC 3.1.3.25), encoded by WP_093332770.1 or WP_093333191.1 or WP_093333885.1.
- H2O + Undecaprenyl diphosphate → H+ + Phosphate + Undecaprenyl phosphate in the cytosol. Undecaprenyl-diphosphatase, encoded by WP_093332035.1.
- GDP-D-mannose + H2O → GMP + 2 H+ + D-Mannose 1-phosphate in the cytosol. GDP-mannose phyrophosphatase (EC 3.6.1.21), no gene assigned.
- GDP + H+ + D-Mannose 1-phosphate → GDP-D-mannose + Phosphate in the cytosol. Mannose-1-phosphate guanylyltransferase (GDP) (EC 2.7.7.22), encoded by WP_093332671.1 or WP_093333741.1.

Genes: WP_093330370.1, WP_093330517.1, WP_093330812.1, WP_093331439.1, WP_093331890.1, WP_093333056.1, WP_093330515.1, WP_093333908.1, WP_093331764.1, WP_093333302.1, WP_093333629.1, WP_093333646.1, WP_093332551.1, WP_093331048.1, WP_093330468.1, WP_093332540.1, WP_093333783.1, WP_093330823.1, WP_093331302.1, WP_093331543.1, WP_093331585.1, WP_093331304.1, WP_093331957.1, WP_093332671.1, WP_093333741.1, WP_093332770.1, WP_093333191.1, WP_093333885.1, WP_093333297.1, WP_093333163.1, WP_093333295.1, WP_093333068.1, WP_093333299.1, WP_093333298.1, WP_093333300.1, WP_093333415.1, WP_093332035.1, WP_093331214.1, WP_093333296.1

Subsystem: Cell Envelope Biosynthesis